DTTP biosynthesis in Brugia malayi

Class: Pyrimidine metabolism. Proteins placed by automatic annotation (unreviewed entries).

Member: thymidylate synthase (EC 2.1.1.45). Genes: bma-tyms-1 (Bm7277, A0A0H5SL00), Bm7277 (BM_BM7277, A0A1P6CBU1)
  dUMP + (6R)-5,10-methylene-5,6,7,8-tetrahydrofolate = 7,8-dihydrofolate + dTMP [RHEA:12104]
Other members. Genes: A0A4E9FVY8, Bm1_33465 (A0A8L7TFU8)
